# Phytohormone action > cytokinin > perception and signal transduction > signal transducer (AHP)

Organism: Setaria italica
Source: MapMan bin assignment (PLAZA 5.0)

Genes assigned to this bin (5):
Seita.3G109200, Seita.3G174600, Seita.2G132700, Seita.6G244200, Seita.5G314500

Identifier: 11.4.2.2
Parent bin: Phytohormone action > cytokinin > perception and signal transduction
